L-proline degradation into L-glutamate in Mycobacterium pseudokansasii

Class: Amino-acid degradation. Proteins placed by automatic annotation (unreviewed entries).

Sub-pathway: L-glutamate from L-proline
Step 1 of 2: proline dehydrogenase (EC 1.5.5.2). Genes: fadM (LAUMK142_04241, A0A498QX86)
  L-proline + a quinone = (S)-1-pyrroline-5-carboxylate + a quinol + H(+) [RHEA:23784]
Step 2 of 2: L-glutamate gamma-semialdehyde dehydrogenase (EC 1.2.1.88). Genes: rocA1_2 (LAUMK142_04242, A0A498R1B9)
  L-glutamate 5-semialdehyde + NAD(+) + H2O = L-glutamate + NADH + 2 H(+) [RHEA:30235]
